# Selenocompound metabolism - Trichothermofontia sichuanensis
KEGG pathway tsz00450
Organism: Trichothermofontia sichuanensis (Prokaryotes > Bacteria > Cyanobacteriota > Trichothermofontia)
Projected from a reference pathway through KEGG orthologs, so not all of it need apply to this organism.
Class: Metabolism > Metabolism of other amino acids

[Reactions]
- L-Selenocysteine => L-Alanine + Hydrogen selenide. L-Selenocysteine + Reduced acceptor <=> Hydrogen selenide + L-Alanine + Acceptor (R03599, EC 4.4.1.16). Catalysed by cysteine desulfurase / selenocysteine lyase: OOK60_11995.
- Selenate => Adenylyl selenate. ATP + Selenate <=> Diphosphate + Adenylyl selenate (R04929, EC 2.7.7.4). Catalysed by sulfate adenylyltransferase: sat (OOK60_11235).
- Selenohomocysteine => L-Selenomethionine. Selenohomocysteine + 5-Methyltetrahydropteroyltri-L-glutamate <=> L-Selenomethionine + Tetrahydropteroyltri-L-glutamate (R09365, EC 2.1.1.13). Catalysed by 5-methyltetrahydrofolate--homocysteine methyltransferase: metH (OOK60_00440).
- L-Selenomethionine => Selenomethionyl-tRNA(Met). ATP + L-Selenomethionine + tRNA(Met) <=> AMP + Diphosphate + Selenomethionyl-tRNA(Met) (R04773, EC 6.1.1.10). Catalysed by methionyl-tRNA synthetase: metG (OOK60_03620).
- Selenite => Hydrogen selenide. Hydrogen selenide + 3 NADP+ + 3 H2O <=> Selenite + 3 NADPH + 5 H+ (R03596, EC 1.8.1.9). Catalysed by thioredoxin reductase (NADPH): trxB (OOK60_11560), OOK60_18535.
- Methylselenic acid => Methaneselenol. 2 NADPH + 2 H+ + Methylselenic acid <=> 2 NADP+ + 2 H2O + Methaneselenol (R09372, EC 1.8.1.9). Catalysed by thioredoxin reductase (NADPH): trxB, OOK60_18535.
